MLOC_60074 targets
Hordeum vulgare, PlantRegMap

Method: promoter motif matches that lie in conserved elements or pass the FunTFBS conservation filter

Targets with a functional binding site (FunTFBS) (4):
MLOC_10278, MLOC_4571, MLOC_59964, MLOC_67686

Targets with a motif in a conserved element (13):
MLOC_3699 MLOC_6606 EPlHVUG00000010050 EPlHVUG00000010025 MLOC_44118 MLOC_57369 MLOC_16010 MLOC_69480 EPlHVUG00000010010 MLOC_56088 MLOC_76885 EPlHVUG00000010021 EPlHVUG00000010034
